Protein modification > acetylation > NatC N-terminal acetylase complex
Calamus simplicifolius, MapMan bin assignment (PLAZA 5.0)

Identifier: 18.2.3
Parent bin: Protein modification > acetylation
Child terms with annotated genes: Protein modification > acetylation > NatC N-terminal acetylase complex > catalytic component NAA30 (1); Protein modification > acetylation > NatC N-terminal acetylase complex > auxiliary component NAA35 (1)

Protein modification > acetylation > NatC N-terminal acetylase complex > catalytic component NAA30 (1):
CALSI_Maker00039934

Protein modification > acetylation > NatC N-terminal acetylase complex > auxiliary component NAA35 (1):
CALSI_Maker00037933
